Isopentenyl diphosphate biosynthesis via DXP pathway in Azonexus hydrophilus

Class: Isoprenoid biosynthesis. Proteins placed by automatic annotation (unreviewed entries).

Sub-pathway: isopentenyl diphosphate from 1-deoxy-D-xylulose 5-phosphate
Step 1 of 6: 1-deoxy-D-xylulose-5-phosphate reductoisomerase (EC 1.1.1.267). Genes: dxr (BJN45_08010, A0A1R1I8I0)
  2-C-methyl-D-erythritol 4-phosphate + NADP(+) = 1-deoxy-D-xylulose 5-phosphate + NADPH + H(+) [RHEA:13717]
Step 2 of 6: 2-C-methyl-D-erythritol 4-phosphate cytidylyltransferase (EC 2.7.7.60). Genes: ispD (BJN45_07570, A0A1R1I8G5)
  2-C-methyl-D-erythritol 4-phosphate + CTP + H(+) = 4-CDP-2-C-methyl-D-erythritol + diphosphate [RHEA:13429]
Step 3 of 6: 4-(cytidine 5'-diphospho)-2-C-methyl-D-erythritol kinase (EC 2.7.1.148). Genes: ispE (BJN45_12075, A0A1R1I2X9)
  4-CDP-2-C-methyl-D-erythritol + ATP = 4-CDP-2-C-methyl-D-erythritol 2-phosphate + ADP + H(+) [RHEA:18437]
Step 4 of 6: 2-C-methyl-D-erythritol 2,4-cyclodiphosphate synthase (EC 4.6.1.12). Genes: ispF (BJN45_07565, A0A1R1I8C0)
  4-CDP-2-C-methyl-D-erythritol 2-phosphate = 2-C-methyl-D-erythritol 2,4-cyclic diphosphate + CMP [RHEA:23864]
Step 5 of 6: (E)-4-hydroxy-3-methylbut-2-enyl-diphosphate synthase (flavodoxin) (EC 1.17.7.3). Genes: ispG (BJN45_13830, A0A1R1I0W5)
  (2E)-4-hydroxy-3-methylbut-2-enyl diphosphate + oxidized [flavodoxin] + H2O + 2 H(+) = 2-C-methyl-D-erythritol 2,4-cyclic diphosphate + reduced [flavodoxin] [RHEA:43604]
Step 6 of 6: 4-hydroxy-3-methylbut-2-enyl diphosphate reductase (EC 1.17.7.4). Genes: ispH (BJN45_10815, A0A1R1I5H9)
  isopentenyl diphosphate + 2 oxidized [2Fe-2S]-[ferredoxin] + H2O = (2E)-4-hydroxy-3-methylbut-2-enyl diphosphate + 2 reduced [2Fe-2S]-[ferredoxin] + 2 H(+) [RHEA:24488]
  dimethylallyl diphosphate + 2 oxidized [2Fe-2S]-[ferredoxin] + H2O = (2E)-4-hydroxy-3-methylbut-2-enyl diphosphate + 2 reduced [2Fe-2S]-[ferredoxin] + 2 H(+) [RHEA:24825]
